A KEGG organism pathway
Organism: Blastococcus montanus (Prokaryotes > Bacteria > Actinomycetota > Blastococcus)
The steps and any description are KEGG's general ones. This genome's genes are matched to them by orthology.
Only part of this genome's gene assignments is listed here.

## Reactions
Succinate semialdehyde => Succinate. Succinate semialdehyde + NAD+ + H2O <=> Succinate + NADH + H+ (R00713, EC 1.2.1.16). Catalysed by succinate-semialdehyde dehydrogenase / glutarate-semialdehyde dehydrogenase: ABDB74_10320.
Succinate semialdehyde => Succinate. Succinate semialdehyde + NADP+ + H2O <=> Succinate + NADPH + H+ (R00714, EC 1.2.1.16, 1.2.1.79). Catalysed by succinate-semialdehyde dehydrogenase / glutarate-semialdehyde dehydrogenase: ABDB74_10320.
L-Glutamate <=> Ammonia + 2-Oxoglutarate. L-Glutamate + NADP+ + H2O <=> 2-Oxoglutarate + Ammonia + NADPH + H+ (R00248, EC 1.4.1.13, 1.4.1.4). Catalysed by glutamate dehydrogenase (NADP+): gdhA (ABDB74_19695); glutamate synthase (NADPH) large chain: gltB (ABDB74_08190); glutamate synthase (NADPH) small chain: ABDB74_08195.
L-Glutamine + 2-Oxoglutarate => L-Glutamate. 2 L-Glutamate + NADP+ <=> L-Glutamine + 2-Oxoglutarate + NADPH + H+ (R00114, EC 1.4.1.13). Catalysed by glutamate synthase (NADPH) large chain: gltB; glutamate synthase (NADPH) small chain: ABDB74_08195.
L-Glutamine => Ammonia + L-Glutamate. L-Glutamine + H2O <=> L-Glutamate + Ammonia (R00256, EC 3.5.1.2, 6.3.5.5). Catalysed by glutaminase: glsA (ABDB74_10355); carbamoyl-phosphate synthase small subunit: carA (ABDB74_08600); phosphoribosylformylglycinamidine synthase subunit PurQ / glutaminase: purQ (ABDB74_19115).
L-Glutamine => Carbamoyl phosphate. 2 ATP + L-Glutamine + HCO3- + H2O <=> 2 ADP + Orthophosphate + L-Glutamate + Carbamoyl phosphate (R00575, EC 6.3.5.5). Catalysed by carbamoyl-phosphate synthase small subunit: carA.
L-Glutamine => D-Glucosamine 6-phosphate. L-Glutamine + D-Fructose 6-phosphate <=> L-Glutamate + D-Glucosamine 6-phosphate (R00768, EC 2.6.1.16). Catalysed by glutamine---fructose-6-phosphate transaminase (isomerizing): glmS (ABDB74_17885).
L-Glutamine => 5-Phosphoribosylamine. 5-Phosphoribosylamine + Diphosphate + L-Glutamate <=> L-Glutamine + 5-Phospho-alpha-D-ribose 1-diphosphate + H2O (R01072, EC 2.4.2.14). Catalysed by amidophosphoribosyltransferase: purF (ABDB74_19075).
(S)-1-Pyrroline-5-carboxylate <=> L-Glutamate. (S)-1-Pyrroline-5-carboxylate + NAD+ + 2 H2O <=> L-Glutamate + NADH + H+ (R00707, EC 1.2.1.88). Catalysed by 1-pyrroline-5-carboxylate dehydrogenase: pruA (ABDB74_05360).
(S)-1-Pyrroline-5-carboxylate <=> L-Glutamate. (S)-1-Pyrroline-5-carboxylate + NADP+ + 2 H2O <=> L-Glutamate + NADPH + H+ (R00708, EC 1.2.1.88). Catalysed by 1-pyrroline-5-carboxylate dehydrogenase: pruA.
Pyruvate => L-Alanine. L-Alanine + NAD+ + H2O <=> Pyruvate + Ammonia + NADH + H+ (R00396, EC 1.4.1.1). Catalysed by alanine dehydrogenase: ald (ABDB74_09310).
L-Aspartate <=> L-Asparagine. ATP + L-Aspartate + L-Glutamine + H2O <=> AMP + Diphosphate + L-Asparagine + L-Glutamate (R00578, EC 6.3.5.4). Catalysed by asparagine synthase (glutamine-hydrolysing): ABDB74_20300.
N6-(1,2-Dicarboxyethyl)-AMP => Fumarate. N6-(1,2-Dicarboxyethyl)-AMP <=> Fumarate + AMP (R01083, EC 4.3.2.2). Catalysed by adenylosuccinate lyase: purB (ABDB74_19135).
N-(L-Arginino)succinate => Fumarate. N-(L-Arginino)succinate <=> Fumarate + L-Arginine (R01086, EC 4.3.2.1). Catalysed by argininosuccinate lyase: argH (ABDB74_09180).

The pathway described above: Alanine, aspartate and glutamate metabolism - Blastococcus montanus
KEGG pathway bmon00250
Class: Metabolism > Amino acid metabolism
